Nutrient uptake > nitrogen assimilation > ammonium assimilation > glutamine synthetase activities > plastidial glutamine synthetase (GLN2)
Brassica oleracea, MapMan bin assignment (PLAZA 5.0)

Identifier: 25.1.4.1.2
Parent bin: Nutrient uptake > nitrogen assimilation > ammonium assimilation > glutamine synthetase activities

Genes assigned to this bin (2):
- BolC8t48027H
- BolC4t25912H
